One subsystem of Hypericibacter-adhaerens (paromita98/RECONSTRUCTION-OF-GENOME-SCALE-METABOLIC-MODEL), a genome-scale metabolic model of Hypericibacter adhaerens: 6 reactions and 9 genes.

1. S-Adenosyl-L-methionine:L-methionine S-methyltransferase, EC 2.1.1.12
   L-Methionine + S-Adenosyl-L-methionine <=> S-Adenosyl-homocysteine + S-Methyl-L-methionine  (cytosol)

2. L-methionine methanethiol-lyase (deaminating;2-oxobutanoate-forming), EC 4.4.1.11
   H2O + L-Methionine => NH3 + MTTL + 2-Oxobutyrate  (cytosol)
   Genes: NZ_CP042582_1_2001709_2000567 or NZ_CP042582_1_2053017_2051752 or NZ_CP042582_1_2345528_2344353 or NZ_CP042582_1_3045948_3047219 or NZ_CP042582_1_3414638_3413553 or NZ_CP042582_1_4412798_4411539 or NZ_CP042582_1_4787369_4786146 or NZ_CP042582_1_4916382_4915234

3. Selenomethionine methanethiol-lyase (deaminating), EC 4.4.1.11
   H2O + Selenomethionine <=> NH3 + 2-Oxobutyrate + Methaneselenol  (cytosol)
   Genes: NZ_CP042582_1_2001682_2000567 or NZ_CP042582_1_2053017_2051752 or NZ_CP042582_1_2345528_2344353 or NZ_CP042582_1_3045948_3047219 or NZ_CP042582_1_3414638_3413553 or NZ_CP042582_1_4412798_4411539 or NZ_CP042582_1_4787369_4786146 or NZ_CP042582_1_4916382_4915234

4. L-methionine methanethiol-lyase, EC 4.4.1.11
   L-Methionine <=> MTTL + 2-Aminobut-2-enoate  (cytosol)
   Genes: NZ_CP042582_1_2001709_2000567 or NZ_CP042582_1_2053017_2051752 or NZ_CP042582_1_2345528_2344353 or NZ_CP042582_1_3045948_3047219 or NZ_CP042582_1_3414638_3413553 or NZ_CP042582_1_4412798_4411539 or NZ_CP042582_1_4787369_4786146 or NZ_CP042582_1_4916382_4915234

5. 2-Aminobut-2-enoate aminohydrolase (spontaneous), EC 4.4.1.2
   H2O + 2-Aminobut-2-enoate => NH3 + 2-Oxobutyrate  (cytosol)
   Genes: NZ_CP042582_1_2001682_2000567 or NZ_CP042582_1_2053017_2051752 or NZ_CP042582_1_2345528_2344353 or NZ_CP042582_1_3045948_3047219 or NZ_CP042582_1_3414638_3413553 or NZ_CP042582_1_4412798_4411539 or NZ_CP042582_1_4787369_4786146 or NZ_CP042582_1_4916382_4915234

6. S-Adenosyl-L-methionine:L-methionine S-methyltransferase, EC 2.1.1.12
   S-Adenosyl-L-methionine + Selenomethionine => S-Adenosyl-homocysteine + Se-Methylselenomethionine  (cytosol)

Genes: NZ_CP042582_1_2001709_2000567, NZ_CP042582_1_2053017_2051752, NZ_CP042582_1_2345528_2344353, NZ_CP042582_1_3045948_3047219, NZ_CP042582_1_3414638_3413553, NZ_CP042582_1_4412798_4411539, NZ_CP042582_1_4787369_4786146, NZ_CP042582_1_4916382_4915234, NZ_CP042582_1_2001682_2000567

Subsystem: seleno-amino acid detoxification and volatilization I